# Pyrimidine metabolism - Flavobacterium cerinum
KEGG pathway fcu00240
Organism: Flavobacterium cerinum (Prokaryotes > Bacteria > Bacteroidota > Flavobacterium)
Derived from the reference map by orthology, which does not show that the pathway is active here.
Class: Metabolism > Nucleotide metabolism

## Pyrimidine ribonucleotide biosynthesis, UMP => UDP/UTP,CDP/CTP (module M00052, complete in this genome)
1. UMP <=> UDP. ATP + UMP <=> ADP + UDP (R00158, EC 2.7.4.22). Catalysed by uridylate kinase: pyrH (NOX80_01825).
2. UDP <=> UTP. ATP + UDP <=> ADP + UTP (R00156, EC 2.7.4.6). Catalysed by nucleoside-diphosphate kinase: NOX80_08595.
3. UTP => CTP. ATP + UTP + Ammonia <=> ADP + Orthophosphate + CTP (R00571, EC 6.3.4.2). Catalysed by CTP synthase: NOX80_11650. Alternatively: ATP + UTP + L-Glutamine + H2O <=> ADP + Orthophosphate + CTP + L-Glutamate (R00573, EC 6.3.4.2). Catalysed by CTP synthase: NOX80_11650.
4. CTP <=> CDP. ATP + CDP <=> ADP + CTP (R00570, EC 2.7.4.6). Catalysed by nucleoside-diphosphate kinase: NOX80_08595.

## Deoxyribonucleotide biosynthesis, ADP/GDP/CDP/UDP => dATP/dGTP/dCTP/dUTP (module M00053, complete in this genome)
1. ADP => dADP. dADP + Thioredoxin disulfide + H2O <=> Thioredoxin + ADP (R02017, EC 1.17.4.1). Catalysed by ribonucleoside-diphosphate reductase alpha chain: NOX80_05205, NOX80_16515; ribonucleoside-diphosphate reductase beta chain: NOX80_05200, NOX80_16510.
2. dADP => dATP. ATP + dADP <=> ADP + dATP (R01137, EC 2.7.4.6). Catalysed by nucleoside-diphosphate kinase: NOX80_08595.
3. New starting compound: GDP => dGDP. dGDP + Thioredoxin disulfide + H2O <=> GDP + Thioredoxin (R02019, EC 1.17.4.1). Catalysed by ribonucleoside-diphosphate reductase alpha chain: NOX80_05205, NOX80_16515; ribonucleoside-diphosphate reductase beta chain: NOX80_05200, NOX80_16510.
4. dGDP => dGTP. ATP + dGDP <=> ADP + dGTP (R01857, EC 2.7.4.6). Catalysed by nucleoside-diphosphate kinase: NOX80_08595.
5. New starting compound: CDP => dCDP. dCDP + Thioredoxin disulfide + H2O <=> Thioredoxin + CDP (R02024, EC 1.17.4.1). Catalysed by ribonucleoside-diphosphate reductase alpha chain: NOX80_05205, NOX80_16515; ribonucleoside-diphosphate reductase beta chain: NOX80_05200, NOX80_16510.
6. dCDP <=> dCTP. ATP + dCDP <=> ADP + dCTP (R02326, EC 2.7.4.6). Catalysed by nucleoside-diphosphate kinase: NOX80_08595.
7. New starting compound: UDP => dUDP. dUDP + Thioredoxin disulfide + H2O <=> Thioredoxin + UDP (R02018, EC 1.17.4.1). Catalysed by ribonucleoside-diphosphate reductase alpha chain: NOX80_05205, NOX80_16515; ribonucleoside-diphosphate reductase beta chain: NOX80_05200, NOX80_16510.
8. dUDP <=> dUTP. ATP + dUDP <=> ADP + dUTP (R02331, EC 2.7.4.6). Catalysed by nucleoside-diphosphate kinase: NOX80_08595.

## De novo pyrimidine biosynthesis, glutamine (+ PRPP) => UMP (module M00051, partly present)
1. L-Glutamine => Carbamoyl phosphate. 2 ATP + L-Glutamine + HCO3- + H2O <=> 2 ADP + Orthophosphate + L-Glutamate + Carbamoyl phosphate (R00575, EC 6.3.5.5). Catalysed by carbamoyl-phosphate synthase large subunit: carB (NOX80_18080); carbamoyl-phosphate synthase small subunit: carA (NOX80_07280).
2. Carbamoyl phosphate => N-Carbamoyl-L-aspartate. Carbamoyl phosphate + L-Aspartate <=> Orthophosphate + N-Carbamoyl-L-aspartate (R01397, EC 2.1.3.2). Catalysed by aspartate carbamoyltransferase catalytic subunit: NOX80_12730.
3. N-Carbamoyl-L-aspartate <=> (S)-Dihydroorotate. (S)-Dihydroorotate + H2O <=> N-Carbamoyl-L-aspartate (R01993, EC 3.5.2.3). Catalysed by dihydroorotase: NOX80_01745, NOX80_09625.
4. (S)-Dihydroorotate <=> Orotate. (S)-Dihydroorotate + Quinone <=> Orotate + Hydroquinone (R01868, EC 1.3.5.2). Catalysed by dihydroorotate dehydrogenase: NOX80_17025.
5. Orotate + 5-Phospho-alpha-D-ribose 1-diphosphate <=> Orotidine 5'-phosphate. Orotidine 5'-phosphate + Diphosphate <=> Orotate + 5-Phospho-alpha-D-ribose 1-diphosphate (R01870, EC 2.4.2.10). Catalysed by orotate phosphoribosyltransferase: pyrE (NOX80_10350).
6. Orotidine 5'-phosphate => UMP. Orotidine 5'-phosphate <=> UMP + CO2 (R00965, EC 4.1.1.23). Catalysed by orotidine-5'-phosphate decarboxylase: pyrF (NOX80_09180).

## Pyrimidine deoxyribonucleotide biosynthesis, UDP => dTTP (module M00938, partly present)
1. UDP => dUDP. Reaction R02018 (NOX80_05205, NOX80_16515, NOX80_05200, NOX80_16510), as in step 7 of module M00053.
2. dUDP <=> dUTP. Reaction R02331 (NOX80_08595), as in step 8 of module M00053.
3. dUTP => dUMP. dUTP + H2O <=> dUMP + Diphosphate (R02100, EC 3.6.1.23). Catalysed by dUTP diphosphatase: dut (NOX80_03325).
4. dUMP => dTMP. dUMP + 5,10-Methylenetetrahydrofolate <=> Dihydrofolate + dTMP (R02101, EC 2.1.1.45). Catalysed by thymidylate synthase: NOX80_06245.
5. dTMP => dTDP. Reaction R02094. No gene is listed for this step.
6. dTDP <=> dTTP. ATP + dTDP <=> ADP + dTTP (R02093, EC 2.7.4.6). Catalysed by nucleoside-diphosphate kinase: NOX80_08595.

## Further reactions
  Uracil => UMP. UMP + Diphosphate <=> Uracil + 5-Phospho-alpha-D-ribose 1-diphosphate (R00966, EC 2.4.2.9). Catalysed by uracil phosphoribosyltransferase: upp (NOX80_03445); pyrimidine operon attenuation protein / uracil phosphoribosyltransferase: NOX80_08955, pyrR (NOX80_12725).
  UMP => Uridine. UMP + H2O <=> Uridine + Orthophosphate (R00963, EC 3.1.3.5). Catalysed by 5'-nucleotidase: NOX80_17380; 5'/3'-nucleotidase: surE (NOX80_01185).
  Uridine => UMP. ATP + Uridine <=> ADP + UMP (R00964, EC 2.7.1.48). Catalysed by uridine kinase: udk (NOX80_08110).
  Uridine => UMP. UTP + Uridine <=> UDP + UMP (R00967). Catalysed by uridine kinase: udk.
  Uridine => UMP. GTP + Uridine <=> GDP + UMP (R00968, EC 2.7.1.48). Catalysed by uridine kinase: udk.
  Uridine => UMP. ITP + Uridine <=> IDP + UMP (R00970). Catalysed by uridine kinase: udk.
  Uridine <=> Uracil. Uridine + Orthophosphate <=> Uracil + alpha-D-Ribose 1-phosphate (R01876, EC 2.4.2.3). Catalysed by uridine phosphorylase: NOX80_15250.
  Uridine => UMP. dGTP + Uridine <=> dGDP + UMP (R01880). Catalysed by uridine kinase: udk.
  Uridine => UMP. dTTP + Uridine <=> dTDP + UMP (R02097). Catalysed by uridine kinase: udk.
  Uridine => UMP. dCTP + Uridine <=> dCDP + UMP (R02327). Catalysed by uridine kinase: udk.
  Uridine => UMP. dUTP + Uridine <=> dUDP + UMP (R02332). Catalysed by uridine kinase: udk.
  dUMP => Deoxyuridine. dUMP + H2O <=> Deoxyuridine + Orthophosphate (R02102, EC 3.1.3.5). Catalysed by 5'-nucleotidase: NOX80_17380; 5'/3'-nucleotidase: surE.
  Deoxyuridine => dUMP. ATP + Deoxyuridine <=> ADP + dUMP (R02099, EC 2.7.1.21). Catalysed by thymidine kinase: NOX80_02360.
  Deoxyuridine <=> Uracil. Deoxyuridine + Orthophosphate <=> Uracil + 2-Deoxy-D-ribose 1-phosphate (R02484, EC 2.4.2.3). Catalysed by uridine phosphorylase: NOX80_15250.
  dTMP => Thymidine. dTMP + H2O <=> Thymidine + Orthophosphate (R01569, EC 3.1.3.5). Catalysed by 5'-nucleotidase: NOX80_17380; 5'/3'-nucleotidase: surE.
  Thymidine => dTMP. ATP + Thymidine <=> ADP + dTMP (R01567, EC 2.7.1.21). Catalysed by thymidine kinase: NOX80_02360.
  dTTP => dTMP. dTTP + H2O <=> dTMP + Diphosphate (R11323, EC 3.6.1.-). Catalysed by nucleoside triphosphate pyrophosphatase: NOX80_13545.
  UTP => UMP. UTP + H2O <=> UMP + Diphosphate (R00662, EC 3.6.1.-). Catalysed by nucleoside triphosphate pyrophosphatase: NOX80_13545.
  CTP => CMP. CTP + H2O <=> CMP + Diphosphate (R00515, EC 3.6.1.65, 3.6.1.-). Catalysed by nucleoside triphosphate pyrophosphatase: NOX80_13545; (d)CTP diphosphatase: NOX80_18275.
  Cytidine => CMP. ATP + Cytidine <=> ADP + CMP (R00513, EC 2.7.1.48). Catalysed by uridine kinase: udk.
  CMP => Cytidine. CMP + H2O <=> Cytidine + Orthophosphate (R00511, EC 3.1.3.5). Catalysed by 5'-nucleotidase: NOX80_17380; 5'/3'-nucleotidase: surE.
  Cytidine => CMP. UTP + Cytidine <=> UDP + CMP (R00516). Catalysed by uridine kinase: udk.
  CMP <=> CDP. ATP + CMP <=> ADP + CDP (R00512, EC 2.7.4.25). Catalysed by CMP/dCMP kinase: cmk (NOX80_14670).
  dCTP => dCMP. dCTP + H2O <=> dCMP + Diphosphate (R01668, EC 3.6.1.65). Catalysed by (d)CTP diphosphatase: NOX80_18275.
  dCMP => dUMP. dCMP + H2O <=> dUMP + Ammonia (R01663, EC 3.5.4.12). Catalysed by dCMP deaminase: NOX80_05170.
  dCMP => Deoxycytidine. dCMP + H2O <=> Deoxycytidine + Orthophosphate (R01664, EC 3.1.3.5). Catalysed by 5'-nucleotidase: NOX80_17380; 5'/3'-nucleotidase: surE.
  Deoxycytidine => dCMP. ATP + Deoxycytidine <=> ADP + dCMP (R01666, EC 2.7.1.74). Catalysed by deoxyadenosine/deoxycytidine kinase: NOX80_06290.
  dCMP <=> dCDP. ATP + dCMP <=> ADP + dCDP (R01665, EC 2.7.4.25). Catalysed by CMP/dCMP kinase: cmk.
  2'-Deoxy-5-hydroxymethylcytidine-5'-diphosphate => 2'-Deoxy-5-hydroxymethylcytidine-5'-triphosphate. 2'-Deoxy-5-hydroxymethylcytidine-5'-diphosphate + ATP <=> 2'-Deoxy-5-hydroxymethylcytidine-5'-triphosphate + ADP (R00139, EC 2.7.4.6). Catalysed by nucleoside-diphosphate kinase: NOX80_08595.
  Deoxycytidine => Deoxyuridine. Deoxycytidine + H2O <=> Deoxyuridine + Ammonia (R02485, EC 3.5.4.5). Catalysed by cytidine deaminase: cdd (NOX80_06845).
  Cytidine => CMP. GTP + Cytidine <=> GDP + CMP (R00517, EC 2.7.1.48). Catalysed by uridine kinase: udk.
  Cytidine => CMP. dATP + Cytidine <=> dADP + CMP (R01548). Catalysed by uridine kinase: udk.
  Cytidine => Uridine. Cytidine + H2O <=> Uridine + Ammonia (R01878, EC 3.5.4.5). Catalysed by cytidine deaminase: cdd.
  Cytidine => CMP. dGTP + Cytidine <=> dGDP + CMP (R02091). Catalysed by uridine kinase: udk.
  Cytidine => CMP. dCTP + Cytidine <=> dCDP + CMP (R02371). Catalysed by uridine kinase: udk.
  Cytidine => CMP. dUTP + Cytidine <=> dUDP + CMP (R02372). Catalysed by uridine kinase: udk.
  3'-UMP => Uridine. 3'-UMP + H2O <=> Uridine + Orthophosphate (R01877, EC 3.1.3.6). Catalysed by 5'/3'-nucleotidase: surE.
  3'-CMP => Cytidine. 3'-CMP + H2O <=> Cytidine + Orthophosphate (R02370, EC 3.1.3.6). Catalysed by 5'/3'-nucleotidase: surE.

## Compounds on the reference map, across all species
UDP; DNA; RNA; CMP; CTP; L-Glutamine; UTP; Urea; beta-Alanine; UMP; Uracil; CDP; 5-Phospho-alpha-D-ribose 1-diphosphate; Carbamoyl phosphate; Thymine; Thymidine; 3-Oxopropanoate; dCMP; Orotate; Uridine; (S)-Dihydroorotate; dTDP; dTMP; dUMP; Cytosine; Malonate; 5,6-Dihydrouracil; N-Carbamoyl-L-aspartate; dCTP; dTTP; dUTP; Cytidine; Deoxyuridine; 2-Deoxy-D-ribose 1-phosphate; dCDP; Barbiturate; Deoxycytidine; 3',5'-Cyclic CMP; 3-Hydroxypropanoate; Orotidine 5'-phosphate; Pseudouridine 5'-phosphate; (R)-3-Amino-2-methylpropanoate; dUDP; 3'-UMP; Carbamate; Pseudouridine; Methylmalonate; 2',3'-Cyclic CMP; 2',3'-Cyclic UMP; 5-Methylcytosine; 3-Ureidopropionate; 5-Hydroxymethyldeoxycytidylate; 5-Methylbarbiturate; 3'-CMP; P1,P4-Bis(5'-uridyl) tetraphosphate; 2'-Deoxy-5-hydroxymethylcytidine-5'-diphosphate; 2'-Deoxy-5-hydroxymethylcytidine-5'-triphosphate; 3-Oxo-3-ureidopropanoate; (Z)-3-Ureidoacrylate peracid; (Z)-3-Peroxyaminoacrylate; Aminoacrylate; Ureidoacrylate; 3-Oxo-3-ureidoisobutyrate; (R)-5,6-Dihydrothymine; (R)-3-Ureidoisobutyrate; 3',5'-Cyclic UMP

## Modules complete in this genome
  Pyrimidine ribonucleotide biosynthesis, UMP => UDP/UTP,CDP/CTP (M00052)
  Deoxyribonucleotide biosynthesis, ADP/GDP/CDP/UDP => dATP/dGTP/dCTP/dUTP (M00053)

## Related pathways
  Pentose phosphate pathway; Arginine biosynthesis; Alanine, aspartate and glutamate metabolism; Valine, leucine and isoleucine degradation; beta-Alanine metabolism
